A pathway in Danio rerio.

How the pathway is wired (the order is not curated; it follows the arrows of the diagram):
1. Ca²⁺ [ER] -> Ca²⁺ [endothelial cell] (catalysed by itpr1a [ER])
2. tjp1b:lpp:actn1 complex -> vclb:lpp:actn1 complex
3. creb1b [endothelial cell] -> creb1b {P} [endothelial cell] (catalysed by (mapk1 {P}, mapk3 {P}))
4. creb1b {P} [endothelial cell] -> creb1b {P} [nucleus]
5. creb1b {P} [nucleus] drives transcription or translation of jun {P} [nucleus]
6. jun {P} [nucleus] drives transcription or translation of lpp [nucleus]
7. lpp [nucleus] -> lpp [endothelial cell]
8. Ca²⁺ [endothelial cell] -> mylka {P} [endothelial cell]
9. mylka {P} [endothelial cell] -> myl2b {P} [endothelial cell]
10. (mapk1, mapk3) -> (mapk1 {P}, mapk3 {P}) (catalysed by plcg1 {P} [endothelial cell])
11. (mapk1 {P}, mapk3 {P}) -> mylka {P} [endothelial cell]
12. plcg1 [endothelial cell] -> plcg1 {P} [endothelial cell] (catalysed by prkcq {P} [endothelial cell])
13. ptk2ab [endothelial cell] -> ptk2ab {P} [endothelial cell] (catalysed by itgav:itgb3a complex)
14. prkcq [endothelial cell] -> prkcq {P} [endothelial cell] (catalysed by ptk2ab {P} [endothelial cell])
15. Ca²⁺ -> Ca²⁺ [endothelial cell] (catalysed by Calcium channel)
16. mfap5 binds itgav:itgb3a complex

Also drawn, without a connecting line: pxnb [endothelial cell]

Members (18): itpr1a, tjp1b, itgav, myl2b, ptk2ab, mapk1, jun, mylka, mfap5, vclb, itgb3a, lpp, actn1, creb1b, mapk3, pxnb, plcg1, prkcq

Compounds: Ca²⁺

Pathway name: MFAP5 effect on permeability and motility of endothelial cells via cytoskeleton rearrangement
Danio rerio pathway, WikiPathways WP4560
This pathway was inferred from Homo sapiens pathway WP4560.gpml (WP4560_r140099) with a 97.0% conversion rate.
Classified as: cancer pathway; endothelial cell; neoplastic cell; fibroblast; ovarian cancer

Proposed signaling pathways by which MFAP5 induces LPP expression and increases the permeability and motility of endothelial cells via cytoskeleton rearrangement.
The activation of the MFAP5-mediated signaling cascade in endothelial cells up-regulates LPP expression and subsequently promotes the motility of endothelial cells and the permeability of the endothelial cell monolayer. 

Adapted from supplemental figure 11 from Leung et al.

Diagram labels: Nucleus; Endothelial cell; Cancer-associated fibroblast; Ovarian cancer cell
References:
- Leung CS et al. (2018) Cancer-associated fibroblasts regulate endothelial adhesion protein LPP to promote ovarian cancer chemoresistance. J Clin Invest. PMID 29251630